L-glutamate degradation via mesaconate pathway in Mesorhizobium neociceri

Class: Amino-acid degradation. Proteins placed by automatic annotation (unreviewed entries).

Sub-pathway: acetate and pyruvate from L-glutamate
Step 2 of 4: methylaspartate ammonia-lyase (EC 4.3.1.2). Genes: H0241_33440 (A0A838BHY2)
  (2S,3S)-3-methyl-L-aspartate = mesaconate + NH4(+) [RHEA:12829]
